MapMan bin: Protein homeostasis > proteolysis > serine-type peptidase activities > chloroplast Clp-type protease complex
Species: Acer truncatum
Database: MapMan bin assignment (PLAZA 5.0)
Identifier: 19.4.2.9
Parent bin: Protein homeostasis > proteolysis > serine-type peptidase activities
Child terms with annotated genes: Protein homeostasis > proteolysis > serine-type peptidase activities > chloroplast Clp-type protease complex > proteolytic core component ClpP1/3-6 (5); Protein homeostasis > proteolysis > serine-type peptidase activities > chloroplast Clp-type protease complex > non-proteolytic core component ClpR (3); Protein homeostasis > proteolysis > serine-type peptidase activities > chloroplast Clp-type protease complex > plant-specific stabilizing component ClpT (2); Protein homeostasis > proteolysis > serine-type peptidase activities > chloroplast Clp-type protease complex > chaperone component ClpC (1); Protein homeostasis > proteolysis > serine-type peptidase activities > chloroplast Clp-type protease complex > chaperone component ClpD (1); Protein homeostasis > proteolysis > serine-type peptidase activities > chloroplast Clp-type protease complex > adaptor component ClpS (1); Protein homeostasis > proteolysis > serine-type peptidase activities > chloroplast Clp-type protease complex > adaptor component ClpF (1)

Protein homeostasis > proteolysis > serine-type peptidase activities > chloroplast Clp-type protease complex > proteolytic core component ClpP1/3-6 (5):
Atru.chr1.1770, Atru.chr2.199, Atru.chr5.2991, Atru.chr5.982, Atru.chr6.1508

Protein homeostasis > proteolysis > serine-type peptidase activities > chloroplast Clp-type protease complex > non-proteolytic core component ClpR (3):
Atru.chr9.1216, Atru.chr2.28, Atru.chr5.2377

Protein homeostasis > proteolysis > serine-type peptidase activities > chloroplast Clp-type protease complex > plant-specific stabilizing component ClpT (2):
- Atru.chr1.630
- Atru.chr9.1465_Atru.chr9.1466

Protein homeostasis > proteolysis > serine-type peptidase activities > chloroplast Clp-type protease complex > chaperone component ClpC (1):
Atru.chr6.1902

Protein homeostasis > proteolysis > serine-type peptidase activities > chloroplast Clp-type protease complex > chaperone component ClpD (1):
- Atru.chr6.1961

Protein homeostasis > proteolysis > serine-type peptidase activities > chloroplast Clp-type protease complex > adaptor component ClpS (1):
- Atru.chr11.1333

Protein homeostasis > proteolysis > serine-type peptidase activities > chloroplast Clp-type protease complex > adaptor component ClpF (1):
- Atru.chr11.1690
